Pathway: beta-Alanine metabolism - Flavobacterium flavipigmentatum
KEGG pathway ffv00410
Organism: Flavobacterium flavipigmentatum (Prokaryotes > Bacteria > Bacteroidota > Flavobacterium)
Projected from a reference pathway through KEGG orthologs, so not all of it need apply to this organism.
Class: Metabolism > Metabolism of other amino acids

[Reactions]
* Propanoyl-CoA <=> Propenoyl-CoA. Propanoyl-CoA + Oxygen <=> Propenoyl-CoA + Hydrogen peroxide (R12356, EC 1.3.3.6). Catalysed by acyl-CoA oxidase: LNP22_14985.
* beta-Alanine => Pantothenate. ATP + (R)-Pantoate + beta-Alanine <=> AMP + Diphosphate + Pantothenate (R02473, EC 6.3.2.1). Catalysed by pantoate--beta-alanine ligase: panC (LNP22_04480).
* L-Aspartate => beta-Alanine. L-Aspartate <=> beta-Alanine + CO2 (R00489, EC 4.1.1.11). Catalysed by aspartate 1-decarboxylase: LNP22_04485.
* 3-Aminopropanal => beta-Alanine. 3-Aminopropanal + NAD+ + H2O <=> beta-Alanine + NADH + H+ (R00904, EC 1.2.1.3). Catalysed by aldehyde dehydrogenase (NAD+): LNP22_17000.
* 4-Aminobutyraldehyde => 4-Aminobutanoate. 4-Aminobutyraldehyde + NAD+ + H2O <=> 4-Aminobutanoate + NADH + H+ (R02549, EC 1.2.1.3). Catalysed by aldehyde dehydrogenase (NAD+): LNP22_17000.
